Organism: Neokomagataea tanensis AH13 NBRC 106556, genome GCF_006542335.1 (Alphaproteobacteria); 5 of 9 orthologous groups of one pathway present.

- FolE, GTP cyclohydrolase I (COG0302; EC 3.5.4.16): D5366_RS07490 (WP_141492945.1, 212 aa)
- FolB, Dihydroneopterin aldolase (COG1539; EC 4.1.2.25): D5366_RS07485 (WP_141492944.1, 285 aa)
- FolK, 7,8-dihydro-6-hydroxymethylpterin-pyrophosphokinase (COG0801; EC 2.7.6.3): D5366_RS07485 (WP_141492944.1, 285 aa)
- FolP, Dihydropteroate synthase (COG0294; EC 2.5.1.15): D5366_RS07480 (WP_205839577.1, 270 aa)
- FolC, Folylpolyglutamate synthase/Dihydrofolate synthase (COG0285; EC 6.3.2.12;EC 6.3.2.17): D5366_RS03515 (WP_141492314.1, 447 aa)
Not found in this genome: FolE2 (COG1469), NIF3 (COG0327), PhoA (COG1785), FolA (COG0262)

Pathway or system: Folate biosynthesis.
